Organism: Mesorhizobium australicum. Proteins placed by automatic annotation (unreviewed entries).

Sub-pathway: heme O from protoheme
Step 1 of 1: heme o synthase (EC 2.5.1.141). Genes: ctaB (SAMN02982922_2548, A0A1X7NUN7)
  heme b + (2E,6E)-farnesyl diphosphate + H2O = Fe(II)-heme o + diphosphate [RHEA:28070]

Pathway: heme O biosynthesis (porphyrin-containing compound metabolism) in Mesorhizobium australicum.
